Citrate cycle (TCA cycle) - Gimesia benthica
KEGG pathway gim00020
Organism: Gimesia benthica (Prokaryotes > Bacteria > Planctomycetota > Gimesia)
Projected from a reference pathway through KEGG orthologs, so not all of it need apply to this organism.
Class: Metabolism > Carbohydrate metabolism

The citrate cycle (TCA cycle, Krebs cycle) is an important aerobic pathway for the final steps of the oxidation of carbohydrates and fatty acids. The cycle starts with acetyl-CoA, the activated form of acetate, derived from glycolysis and pyruvate oxidation for carbohydrates and from beta oxidation of fatty acids. The two-carbon acetyl group in acetyl-CoA is transferred to the four-carbon compound of oxaloacetate to form the six-carbon compound of citrate. In a series of reactions two carbons in citrate are oxidized to CO2 and the reaction pathway supplies NADH for use in the oxidative phosphorylation and other metabolic processes. The pathway also supplies important precursor metabolites including 2-oxoglutarate. At the end of the cycle the remaining four-carbon part is transformed back to oxaloacetate. According to the genome sequence data, many organisms seem to lack genes for the full cycle, but contain genes for specific segments.

Citrate cycle (TCA cycle, Krebs cycle) (module M00009, complete in this genome):
1) Acetyl-CoA + Oxaloacetate <=> Citrate. Citrate + CoA <=> Acetyl-CoA + H2O + Oxaloacetate (R00351, EC 2.3.3.1). Catalysed by citrate synthase: F1728_21405, F1728_17315.
2) Citrate <=> Isocitrate. Citrate <=> cis-Aconitate + H2O (R01325, EC 4.2.1.3). Catalysed by aconitate hydratase: acnA (F1728_08670), F1728_23930. Then: Isocitrate <=> cis-Aconitate + H2O (R01900, EC 4.2.1.3). Catalysed by aconitate hydratase: acnA, F1728_23930. Alternatively: Citrate <=> Isocitrate (R01324, EC 4.2.1.3). Catalysed by aconitate hydratase: acnA, F1728_23930.
3) Isocitrate <=> 2-Oxoglutarate. Isocitrate + NAD+ <=> 2-Oxoglutarate + CO2 + NADH + H+ (R00709, EC 1.1.1.41). Catalysed by isocitrate dehydrogenase (NAD+): F1728_14240.
4) 2-Oxoglutarate + Enzyme N6-(lipoyl)lysine => [Dihydrolipoyllysine-residue succinyltransferase] S-succinyldihydrolipoyllysine. 2-Oxoglutarate + Thiamin diphosphate <=> 3-Carboxy-1-hydroxypropyl-ThPP + CO2 (R00621, EC 1.2.4.2). Catalysed by 2-oxoglutarate dehydrogenase E1 component: F1728_26350. Then: 3-Carboxy-1-hydroxypropyl-ThPP + Enzyme N6-(lipoyl)lysine <=> [Dihydrolipoyllysine-residue succinyltransferase] S-succinyldihydrolipoyllysine + Thiamin diphosphate (R03316, EC 1.2.4.2). Catalysed by 2-oxoglutarate dehydrogenase E1 component: F1728_26350. Alternatively: 2-Oxoglutarate + Enzyme N6-(lipoyl)lysine <=> [Dihydrolipoyllysine-residue succinyltransferase] S-succinyldihydrolipoyllysine + CO2 (R01700, EC 1.2.4.2). Catalysed by 2-oxoglutarate dehydrogenase E1 component: F1728_26350.
5) [Dihydrolipoyllysine-residue succinyltransferase] S-succinyldihydrolipoyllysine <=> Succinyl-CoA + Enzyme N6-(dihydrolipoyl)lysine. Succinyl-CoA + Enzyme N6-(dihydrolipoyl)lysine <=> CoA + [Dihydrolipoyllysine-residue succinyltransferase] S-succinyldihydrolipoyllysine (R02570, EC 2.3.1.61). Catalysed by 2-oxoglutarate dehydrogenase E2 component (dihydrolipoamide succinyltransferase): odhB (F1728_22605).
6) Enzyme N6-(dihydrolipoyl)lysine <=> Enzyme N6-(lipoyl)lysine. Enzyme N6-(dihydrolipoyl)lysine + NAD+ <=> Enzyme N6-(lipoyl)lysine + NADH + H+ (R07618, EC 1.8.1.4). Catalysed by dihydrolipoyl dehydrogenase: lpdA (F1728_22600), lpdA (F1728_28310).
  Alternative to steps 4-5: 2-Oxoglutarate <=> Succinyl-CoA. 2 Reduced ferredoxin + Succinyl-CoA + CO2 + 2 H+ <=> 2 Oxidized ferredoxin + 2-Oxoglutarate + CoA (R01197, EC 1.2.7.11, 1.2.7.3). Catalysed by 2-oxoglutarate/2-oxoacid ferredoxin oxidoreductase subunit alpha: F1728_17620; 2-oxoglutarate/2-oxoacid ferredoxin oxidoreductase subunit beta: F1728_17625.
7) Succinyl-CoA <=> Succinate. ATP + Succinate + CoA <=> ADP + Orthophosphate + Succinyl-CoA (R00405, EC 6.2.1.5). Catalysed by succinyl-CoA synthetase alpha subunit: sucD (F1728_08080); succinyl-CoA synthetase beta subunit: sucC (F1728_08085).
8) Succinate <=> Fumarate. Quinone + Succinate <=> Hydroquinone + Fumarate (R02164, EC 1.3.5.1). Catalysed by succinate dehydrogenase flavoprotein subunit: F1728_08395; succinate dehydrogenase iron-sulfur subunit: F1728_08390; succinate dehydrogenase cytochrome b subunit: F1728_08400.
9) Fumarate <=> (S)-Malate. (S)-Malate <=> Fumarate + H2O (R01082, EC 4.2.1.2). Catalysed by fumarate hydratase, class II: F1728_12925.
10) (S)-Malate <=> Oxaloacetate. (S)-Malate + NAD+ <=> Oxaloacetate + NADH + H+ (R00342, EC 1.1.1.37). Catalysed by malate dehydrogenase: F1728_28295.

Pyruvate oxidation, pyruvate => acetyl-CoA (module M00307, complete in this genome):
1) Pyruvate + Thiamin diphosphate => 2-(alpha-Hydroxyethyl)thiamine diphosphate. Pyruvate + Thiamin diphosphate <=> 2-(alpha-Hydroxyethyl)thiamine diphosphate + CO2 (R00014, EC 1.2.4.1). Catalysed by pyruvate dehydrogenase E1 component: aceE (F1728_28320).
2) 2-(alpha-Hydroxyethyl)thiamine diphosphate + Enzyme N6-(lipoyl)lysine <=> [Dihydrolipoyllysine-residue acetyltransferase] S-acetyldihydrolipoyllysine + Thiamin diphosphate (R03270, EC 1.2.4.1). Catalysed by pyruvate dehydrogenase E1 component: aceE.
3) [Dihydrolipoyllysine-residue acetyltransferase] S-acetyldihydrolipoyllysine <=> Acetyl-CoA + Enzyme N6-(dihydrolipoyl)lysine. Acetyl-CoA + Enzyme N6-(dihydrolipoyl)lysine <=> CoA + [Dihydrolipoyllysine-residue acetyltransferase] S-acetyldihydrolipoyllysine (R02569, EC 2.3.1.12). Catalysed by pyruvate dehydrogenase E2 component (dihydrolipoyllysine-residue acetyltransferase): F1728_28315.
  Alternative to steps 1-3: Pyruvate => Acetyl-CoA. Pyruvate + CoA + NAD+ <=> Acetyl-CoA + CO2 + NADH + H+ (R00209, EC 1.2.1.104). Catalysed by pyruvate dehydrogenase E1 component: aceE; dihydrolipoyl dehydrogenase: lpdA; pyruvate dehydrogenase E2 component (dihydrolipoyllysine-residue acetyltransferase): F1728_28315. Alternatively: 2 Reduced ferredoxin + Acetyl-CoA + CO2 + 2 H+ <=> 2 Oxidized ferredoxin + Pyruvate + CoA (R01196, EC 1.2.7.11). Catalysed by 2-oxoglutarate/2-oxoacid ferredoxin oxidoreductase subunit alpha: F1728_17620; 2-oxoglutarate/2-oxoacid ferredoxin oxidoreductase subunit beta: F1728_17625.
4) Enzyme N6-(dihydrolipoyl)lysine <=> Enzyme N6-(lipoyl)lysine. Reaction R07618 (lpdA), as in step 6 of module M00009.

Further reactions:
  Oxaloacetate => Phosphoenolpyruvate. ATP + Oxaloacetate <=> ADP + Phosphoenolpyruvate + CO2 (R00341, EC 4.1.1.49). Catalysed by phosphoenolpyruvate carboxykinase (ATP): pckA (F1728_04050).
  Pyruvate => Oxaloacetate. ATP + Pyruvate + HCO3- <=> ADP + Orthophosphate + Oxaloacetate (R00344, EC 6.4.1.1). Catalysed by pyruvate carboxylase: F1728_21610.

Compounds on the reference map, across all species:
Pyruvate; Acetyl-CoA; 2-Oxoglutarate; Oxaloacetate; Succinate; Thiamin diphosphate; Phosphoenolpyruvate; Succinyl-CoA; Fumarate; (S)-Malate; Citrate; Isocitrate; cis-Aconitate; 2-(alpha-Hydroxyethyl)thiamine diphosphate; Oxalosuccinate; 3-Carboxy-1-hydroxypropyl-ThPP; Enzyme N6-(lipoyl)lysine; Enzyme N6-(dihydrolipoyl)lysine; [Dihydrolipoyllysine-residue succinyltransferase] S-succinyldihydrolipoyllysine; [Dihydrolipoyllysine-residue acetyltransferase] S-acetyldihydrolipoyllysine

Modules complete in this genome:
  Citrate cycle, first carbon oxidation, oxaloacetate => 2-oxoglutarate (M00010)
  Citrate cycle, second carbon oxidation, 2-oxoglutarate => oxaloacetate (M00011)
  Citrate cycle (TCA cycle, Krebs cycle) (M00009)
  Pyruvate oxidation, pyruvate => acetyl-CoA (M00307)

Related pathways:
  Glycolysis / Gluconeogenesis; Ascorbate and aldarate metabolism; Fatty acid biosynthesis; Fatty acid degradation; Oxidative phosphorylation; Arginine biosynthesis; Alanine, aspartate and glutamate metabolism; Valine, leucine and isoleucine degradation; Tyrosine metabolism; D-Amino acid metabolism; Glyoxylate and dicarboxylate metabolism
